A KEGG organism pathway
Organism: Prodigiosinella aquatilis (Prokaryotes > Bacteria > Enterobacteria > Prodigiosinella)
Projected from a reference pathway through KEGG orthologs, so not all of it need apply to this organism.

Reactions:
  Malonyl-CoA + Acyl-carrier protein => Malonyl-[acyl-carrier protein]. Malonyl-CoA + Acyl-carrier protein <=> CoA + Malonyl-[acyl-carrier protein] (R01626, EC 2.3.1.39). Catalysed by [acyl-carrier-protein] S-malonyltransferase: fabD (PCO85_12705).
  Apo-[acyl-carrier protein] => Acyl-carrier protein. CoA + Apo-[acyl-carrier protein] <=> Adenosine 3',5'-bisphosphate + Acyl-carrier protein (R01625, EC 2.7.8.7). Catalysed by holo-[acyl-carrier protein] synthase: acpS (PCO85_16695); enterobactin synthetase component D / holo-[acyl-carrier protein] synthase: PCO85_02620, PCO85_14925.

Name of this pathway: Mycolic acid biosynthesis - Prodigiosinella aquatilis
KEGG pathway prod00074
Class: Metabolism > Lipid metabolism
